A KEGG organism pathway
Organism: Hipposideros armiger (great roundleaf bat) (Eukaryotes > Animals > Mammals > Chiroptera)
Projected from a reference pathway through KEGG orthologs, so not all of it need apply to this organism.

## Interactions and regulation (reference wiring, genes placed by orthology)
TNF induces expression of VCAM1, SELE and ICAM1.
FASLG activates FAS by binding.
109375839 [TLR9] activates MYD88.
THOP1 inhibits KNG1.
IFNG induces expression of ICAM1 and IDO1/IDO2.
F2RL1 activates 109385746 [GNAQ].
109385746 [GNAQ] indirectly activates PLCB4 group (PLCB4, PLCB1, PLCB2, PLCB3).
PLCB4 group indirectly activates PRKCA/PRKCB/PRKCG via Calcium cation.

## Genes
IDO1 (109386258): indoleamine 2,3-dioxygenase 1 [K00463; EC 1.13.11.52]
IDO2 (109386283): indoleamine 2,3-dioxygenase 2 [K00463; EC 1.13.11.52]
THOP1 (109390675): thimet oligopeptidase [K01392; EC 3.4.24.15]
PRKCA (109380289): protein kinase C alpha type isoform X1 [K02677; EC 2.7.11.13]
TNF (109373073): tumor necrosis factor isoform X1 [K03156]
KNG1 (109371464): kininogen-1 isoform X1 [K03898]
F2RL1 (109381885): proteinase-activated receptor 2 isoform X1 [K04234]
FASLG (109385146): tumor necrosis factor ligand superfamily member 6 [K04389]
FAS (109377126): tumor necrosis factor receptor superfamily member 6 [K04390]
IL1B (109393524): interleukin-1 beta isoform X1 [K04519]
109385746: guanine nucleotide-binding protein G(q) subunit alpha-like [K04634]
IFNG (109381671): interferon gamma [K04687]
MYD88 (109393491): myeloid differentiation primary response protein MyD88 [K04729]
IL6 (109387871): interleukin-6 [K05405]
IL12A (109373148): LOW QUALITY PROTEIN: interleukin-12 subunit alpha [K05406]
IL12B (109388897): interleukin-12 subunit beta [K05425]
IL10 (109374504): interleukin-10 [K05443]
IL18 (109388707): interleukin-18 [K05482]
PLCB4 (109378976): 1-phosphatidylinositol 4,5-bisphosphate phosphodiesterase beta-4 [K05858; EC 3.1.4.11]
PLCB1 (109378977): 1-phosphatidylinositol 4,5-bisphosphate phosphodiesterase beta-1 [K05858; EC 3.1.4.11]
PLCB2 (109383976): LOW QUALITY PROTEIN: 1-phosphatidylinositol 4,5-bisphosphate phosphodiesterase beta-2 [K05858; EC 3.1.4.11]
PLCB3 (109384329): 1-phosphatidylinositol 4,5-bisphosphate phosphodiesterase beta-3 isoform X1 [K05858; EC 3.1.4.11]
LAMA4 (109384762): laminin subunit alpha-4 isoform X1 [K06241]
ICAM1 (109391654): intercellular adhesion molecule 1 [K06490]
SELE (109385187): E-selectin [K06494]
VCAM1 (109371359): vascular cell adhesion protein 1 isoform X1 [K06527]
APOA1 (109385280): apolipoprotein A-I [K08757]
109375839: toll-like receptor 9 isoform X1 [K10161]
NPPA (109381245): natriuretic peptides A [K12334]
109396562: hemoglobin subunit beta-like [K13823]
109396563: hemoglobin subunit beta [K13823]
PRKCB (109386578): protein kinase C beta type isoform X1 [K19662; EC 2.7.11.13]
PRKCG (109372505): protein kinase C gamma type [K19663; EC 2.7.11.13]

The pathway described above: African trypanosomiasis - Hipposideros armiger (great roundleaf bat)
KEGG pathway hai05143
Class: Human Diseases > Infectious disease: parasitic
